Organism: Phytophthora ramorum. Proteins placed by automatic annotation (unreviewed entries).

Sub-pathway: CTP from cytidine
Step 1 of 3: uridine/cytidine kinase (EC 2.7.1.48). Genes: Phyra74664 (H3GFY1)
  cytidine + ATP = CMP + ADP + H(+) [RHEA:24674]
  uridine + ATP = UMP + ADP + H(+) [RHEA:16825]

Pathway: CTP biosynthesis via salvage pathway (pyrimidine metabolism) in Phytophthora ramorum.
